Amyotrophic lateral sclerosis - Equus caballus (horse) (part 2 of 2)
KEGG pathway ecb05014
Organism: Equus caballus (horse) (Eukaryotes > Animals > Mammals > Perissodactyla)
Projected from a reference pathway through KEGG orthologs, so not all of it need apply to this organism.

Genes:
* WIPI1 (100053194): WD repeat domain phosphoinositide-interacting protein 1 isoform X2 [K17908]
* WIPI2 (100060823): WD repeat domain phosphoinositide-interacting protein 2 isoform X1 [K17908]
* ALS2 (100066250): alsin isoform X1 [K04575]
* RAB5A (100051997): ras-related protein Rab-5A [K07887]
* RAC1 (100061732): ras-related C3 botulinum toxin substrate 1 isoform X1 [K04392]
* CHMP2B (100070130): charged multivesicular body protein 2b isoform X1 [K12192]
* FIG4 (100066727): polyphosphoinositide phosphatase [K22913; EC 3.1.3.-]
* SPG11 (100070629): spatacsin isoform X1 [K19026]
* PPP3CC (100057357): serine/threonine-protein phosphatase 2B catalytic subunit gamma isoform isoform X1 [K04348; EC 3.1.3.16]
* PPP3CA (100067434): serine/threonine-protein phosphatase 2B catalytic subunit alpha isoform isoform X4 [K04348; EC 3.1.3.16]
* PPP3CB (100072862): serine/threonine-protein phosphatase 2B catalytic subunit beta isoform isoform X1 [K04348; EC 3.1.3.16]
* PPP3R1 (100061874): calcineurin subunit B type 1 [K06268]
* PPP3R2 (102148270): calcineurin subunit B type 2 [K06268]
* UBQLN2 (100050402): ubiquilin-2 [K04523]
* UBQLN4 (100063909): ubiquilin-4 [K04523]
* UBQLN1 (100052573): ubiquilin-1 isoform X1 [K04523]
* UBQLN3 (100069323): ubiquilin-3 [K04523]
* VCP (100068225): transitional endoplasmic reticulum ATPase [K13525]
* DERL1 (100057344): derlin-1 isoform X1 [K11519]
* PSMA6 (100050805): proteasome subunit alpha type-6 isoform X2 [K02730; EC 3.4.25.1]
* PSMA2 (100064293): proteasome subunit alpha type-2 [K02726; EC 3.4.25.1]
* PSMA4 (100050569): proteasome subunit alpha type-4 isoform X1 [K02728; EC 3.4.25.1]
* PSMA8 (100064417): proteasome subunit alpha type-7-like [K02731; EC 3.4.25.1]
* PSMA7 (100057828): proteasome subunit alpha type-7 [K02731; EC 3.4.25.1]
* PSMA5 (100061457): proteasome subunit alpha type-5 isoform X1 [K02729; EC 3.4.25.1]
* PSMA1 (100056224): proteasome subunit alpha type-1 [K02725; EC 3.4.25.1]
* PSMA3 (100050987): proteasome subunit alpha type-3 [K02727; EC 3.4.25.1]
* PSMB6 (100072870): proteasome subunit beta type-6 [K02738; EC 3.4.25.1]
* PSMB7 (100067317): proteasome subunit beta type-7 [K02739; EC 3.4.25.1]
* PSMB3 (100068477): proteasome subunit beta type-3 [K02735; EC 3.4.25.1]
* PSMB2 (100055325): proteasome subunit beta type-2 [K02734; EC 3.4.25.1]
* PSMB5 (100052570): proteasome subunit beta type-5 [K02737; EC 3.4.25.1]
* PSMB1 (100051957): proteasome subunit beta type-1 [K02732; EC 3.4.25.1]
* PSMB4 (100059821): proteasome subunit beta type-4 [K02736; EC 3.4.25.1]
* PSMC2 (100058456): 26S proteasome regulatory subunit 7 [K03061]
* PSMC1 (100062573): 26S proteasome regulatory subunit 4 [K03062]
* PSMC4 (100064604): 26S proteasome regulatory subunit 6B [K03063]
* PSMC6 (100049903): 26S proteasome regulatory subunit 10B [K03064]
* PSMC3 (100051468): 26S proteasome regulatory subunit 6A [K03065]
* PSMC5 (100053987): 26S proteasome regulatory subunit 8 isoform X1 [K03066]
* PSMD2 (100059081): 26S proteasome non-ATPase regulatory subunit 2 [K03028]
* PSMD1 (100057015): 26S proteasome non-ATPase regulatory subunit 1 isoform X2 [K03032]
* PSMD3 (100147612): 26S proteasome non-ATPase regulatory subunit 3 [K03033]
* PSMD9 (100058668): 26S proteasome non-ATPase regulatory subunit 9 [K06693]
* PSMD12 (100063689): 26S proteasome non-ATPase regulatory subunit 12 [K03035]
* PSMD11 (100071770): 26S proteasome non-ATPase regulatory subunit 11 [K03036]
* PSMD6 (100055920): 26S proteasome non-ATPase regulatory subunit 6 [K03037]
* PSMD7 (100067363): 26S proteasome non-ATPase regulatory subunit 7 [K03038]
* PSMD13 (100050948): 26S proteasome non-ATPase regulatory subunit 13 [K03039]
* PSMD4 (100216429): 26S proteasome non-ATPase regulatory subunit 4 [K03029]
* PSMD14 (100051409): 26S proteasome non-ATPase regulatory subunit 14 isoform X2 [K03030]
* PSMD8 (100064192): 26S proteasome non-ATPase regulatory subunit 8 [K03031]
* SEM1 (102150324): LOW QUALITY PROTEIN: 26S proteasome complex subunit SEM1 [K10881]
* HDAC6 (100062208): histone deacetylase 6 isoform X1 [K11407; EC 3.5.1.98]
* TARDBP (100051482): TAR DNA-binding protein 43 isoform X1 [K23600]
* FUS (100063286): RNA-binding protein FUS isoform X1 [K13098]
* HNRNPA1 (100034153): heterogeneous nuclear ribonucleoprotein A1 [K12741]
* 100054206: heterogeneous nuclear ribonucleoprotein A1-like [K12741]
* HNRNPA3 (100066794): heterogeneous nuclear ribonucleoprotein A3 isoform X1 [K12741]
* 100063330: heterogeneous nuclear ribonucleoprotein A1-like [K12741]
* HNRNPA2B1 (100068539): heterogeneous nuclear ribonucleoproteins A2/B1 isoform X1 [K13158]
* ATXN2 (100057794): ataxin-2 isoform X1 [K23625]
* ATXN2L (100066373): ataxin-2-like protein isoform X1 [K23625]
* MATR3 (100062181): matrin-3 [K13213]
* ANG (100034041): angiogenin precursor [K16631; EC 3.1.27.-]
* NCBP1 (100064523): nuclear cap-binding protein subunit 1 isoform X1 [K12882]
* ALYREF (106782613): THO complex subunit 4 [K12881]
* LOC100053336 (100053336): serine/arginine-rich splicing factor 3 [K12892]
* SRSF3 (100053744): serine/arginine-rich splicing factor 3 [K12892]
* SRSF7 (100054033): serine/arginine-rich splicing factor 7 [K12896]
* NXF1 (100049009): nuclear RNA export factor 1 isoform 2 [K14284]
* 100060240: nuclear RNA export factor 3 [K14284]
* 100060140: nuclear RNA export factor 3 isoform X2 [K14284]
* 100060201: nuclear RNA export factor 2 [K14284]
* 100060857: LOW QUALITY PROTEIN: nuclear RNA export factor 2 [K14284]
* 100067224: nuclear RNA export factor 3-like [K14284]
* 111771475: nuclear RNA export factor 3-like [K14284]
* NXT2 (100059798): NTF2-related export protein 2 isoform X1 [K14285]
* NXT1 (102149448): NTF2-related export protein 1 [K14285]
* GLE1 (100066964): nucleoporin GLE1 [K18723]
* TPR (100049850): nucleoprotein TPR isoform X1 [K09291]
* NUP50 (100051494): nuclear pore complex protein Nup50 [K14295]
* NUP153 (100066078): nuclear pore complex protein Nup153 isoform X1 [K14296]
* NUP98 (100052986): nuclear pore complex protein Nup98-Nup96 isoform X2 [K14297]
* RAE1 (100050441): mRNA export factor [K14298]
* SEC13 (100057913): protein SEC13 homolog isoform X1 [K14004]
* SEH1L (100630847): nucleoporin SEH1 isoform X1 [K14299]
* NUP133 (100065427): nuclear pore complex protein Nup133 isoform X1 [K14300]
* NUP107 (100059287): nuclear pore complex protein Nup107 isoform X1 [K14301]
* NUP37 (100053164): nucleoporin Nup37 [K14302]
* NUP160 (100058528): nuclear pore complex protein Nup160 [K14303]
* NUP85 (100052049): nuclear pore complex protein Nup85 isoform X2 [K14304]
* NUP43 (100064615): nucleoporin Nup43 [K14305]
* NUP62 (100056315): nuclear pore glycoprotein p62 [K14306]
* NUP62CL (100060548): nucleoporin-62 C-terminal-like protein isoform X1 [K14306]
* NUP58 (100059114): nucleoporin p58/p45 isoform X1 [K14307]
* NUP54 (100051138): nucleoporin p54 isoform X2 [K14308]
* NUP93 (100051892): nuclear pore complex protein Nup93 isoform X1 [K14309]
* NUP205 (100064995): nuclear pore complex protein Nup205 isoform X1 [K14310]
* NUP188 (100070114): nucleoporin NUP188 homolog isoform X1 [K14311]
* NUP155 (100053405): nuclear pore complex protein Nup155 [K14312]
* NUP35 (100054143): nucleoporin NUP53 [K14313]
* NUP210 (100055192): nuclear pore membrane glycoprotein 210 isoform X1 [K14314]
* NUP210L (100056659): nuclear pore membrane glycoprotein 210-like isoform X6 [K14314]
* NDC1 (100050513): nucleoporin NDC1 isoform X1 [K14315]
* POM121L2 (100064071): POM121-like protein 2 [K14316]
* POM121C (100061320): nuclear envelope pore membrane protein POM 121C isoform X1 [K14316]
* 111774246: nuclear envelope pore membrane protein POM 121C-like [K14316]
* NUP214 (100069634): LOW QUALITY PROTEIN: nuclear pore complex protein Nup214 [K14317]
* 111767496: nuclear pore complex protein Nup214-like isoform X1 [K14317]
* NUP88 (100061117): nuclear pore complex protein Nup88 isoform X1 [K14318]
* RANBP2 (100060826): E3 SUMO-protein ligase RanBP2 isoform X1 [K12172; EC 2.3.2.-]
* SETX (100066679): probable helicase senataxin isoform X1 [K10706; EC 5.6.2.5, 5.6.2.3]
* CHCHD10 (100629759): coiled-coil-helix-coiled-coil-helix domain-containing protein 10, mitochondrial [K22759]
* HSPA5 (100067235): 78 kDa glucose-regulated protein [K09490; EC 5.6.1.10]
* VAPB (100056253): vesicle-associated membrane protein-associated protein B/C isoform X1 [K10707]
* ATF6 (111773414): cyclic AMP-dependent transcription factor ATF-6 alpha [K09054]
* DDIT3 (100053417): DNA damage-inducible transcript 3 protein [K04452]
* ERN1 (100064339): serine/threonine-protein kinase/endoribonuclease IRE1 [K08852; EC 2.7.11.1, 3.1.26.-]
* XBP1 (100059209): LOW QUALITY PROTEIN: X-box-binding protein 1 [K09027]
* TRAF2 (100068006): TNF receptor-associated factor 2 isoform X1 [K03173; EC 2.3.2.27]
* MAP3K5 (100073186): mitogen-activated protein kinase kinase kinase 5 isoform X1 [K04426; EC 2.7.11.25]
* CASP12 (100069290): caspase 12 [K04741; EC 3.4.22.-]
* EIF2AK3 (100066488): eukaryotic translation initiation factor 2-alpha kinase 3 isoform X1 [K08860; EC 2.7.11.1]
* EIF2S1 (100052709): eukaryotic translation initiation factor 2 subunit 1 [K03237]
* ATF4 (100070334): cyclic AMP-dependent transcription factor ATF-4 [K04374]
* ITPR3 (100053019): inositol 1,4,5-trisphosphate receptor type 3 isoform X1 [K04960]
* SIGMAR1 (100068507): sigma non-opioid intracellular receptor 1 [K20719]
* TNF (100033834): tumor necrosis factor [K03156]
* TNFRSF1A (100059548): tumor necrosis factor receptor superfamily member 1A [K03158]
* TNFRSF1B (100055840): tumor necrosis factor receptor superfamily member 1B isoform X3 [K05141]
* DAXX (100146901): death domain-associated protein 6 [K02308]
* MAP2K3 (100053481): dual specificity mitogen-activated protein kinase kinase 3 [K04432; EC 2.7.12.2]
* MAP2K6 (100053056): dual specificity mitogen-activated protein kinase kinase 6 isoform X1 [K04433; EC 2.7.12.2]
* MAPK11 (100056278): mitogen-activated protein kinase 11 isoform X1 [K04441; EC 2.7.11.24]
* MAPK12 (100056239): mitogen-activated protein kinase 12 [K04441; EC 2.7.11.24]
* MAPK14 (100063532): mitogen-activated protein kinase 14 isoform X1 [K04441; EC 2.7.11.24]
* MAPK13 (106782258): mitogen-activated protein kinase 13 [K04441; EC 2.7.11.24]
* NOS1 (100051079): nitric oxide synthase, brain isoform X1 [K13240; EC 1.14.13.39]
* CCS (100052693): copper chaperone for superoxide dismutase [K04569]
* GPX3 (100033835): glutathione peroxidase 3 precursor [K00432; EC 1.11.1.9]
* GPX5 (100034079): epididymal secretory glutathione peroxidase isoform X1 [K00432; EC 1.11.1.9]
* GPX7 (100050590): glutathione peroxidase 7 [K00432; EC 1.11.1.9]
* GPX2 (100146145): glutathione peroxidase 2 [K00432; EC 1.11.1.9]
* GPX1 (100053396): glutathione peroxidase 1 [K00432; EC 1.11.1.9]
* GPX6 (100061078): glutathione peroxidase 6 precursor [K00432; EC 1.11.1.9]
* GPX8 (100052064): probable glutathione peroxidase 8 isoform X1 [K00432; EC 1.11.1.9]
* 102150050: glutathione peroxidase 1-like [K00432; EC 1.11.1.9]
* CAT (100060647): catalase isoform X1 [K03781; EC 1.11.1.6]
* PRPH (100059208): peripherin isoform X2 [K07607]
* NEFL (100054178): neurofilament light polypeptide [K04572]
* NEFM (100054129): neurofilament medium polypeptide [K04573]
* NEFH (100064328): neurofilament heavy polypeptide isoform X1 [K04574]
* PFN3 (100146754): profilin-3 [K05759]
* PFN1 (100061295): profilin-1 [K05759]
* PFN4 (100056163): profilin-4 isoform X1 [K05759]
* PFN2 (100630364): profilin-2 isoform X1 [K05759]
* 102148861: profilin-1 [K05759]
* ACTG1 (100050139): actin, cytoplasmic 2 [K05692]
* ACTB (100033878): actin, cytoplasmic 1 [K05692]
* ANXA7 (100072856): annexin A7 isoform X2 [K17095]
* ANXA11 (100064425): annexin A11 [K17095]
* KIF5B (100061228): kinesin-1 heavy chain [K10396; EC 5.6.1.3]
* KIF5A (100050542): kinesin heavy chain isoform X1 [K10396; EC 5.6.1.3]
* KIF5C (100056413): kinesin heavy chain isoform X1 [K10396; EC 5.6.1.3]
* KLC4 (100055017): kinesin light chain 4 [K10407]
* KLC1 (100055290): kinesin light chain 1 isoform X1 [K10407]
* KLC3 (100147291): kinesin light chain 3 isoform X1 [K10407]
* KLC2 (100052297): kinesin light chain 2 [K10407]
* 100059285: tubulin alpha-1D chain [K07374]
* TUBA1A (100051840): tubulin alpha-1A chain [K07374]
* 100051901: tubulin alpha-1C chain [K07374]
* 100052388: tubulin alpha-3 chain [K07374]
* TUBA8 (100054576): tubulin alpha-8 chain isoform X2 [K07374]
* 100065732: tubulin alpha-3 chain [K07374]
* TUBA4A (100059249): tubulin alpha-4A chain [K07374]
* TUBAL3 (100146855): tubulin alpha chain-like 3 [K07374]
* 100059091: tubulin alpha-1B chain [K07374]
* 100072403: tubulin alpha-3 chain [K07374]
* LOC100050361 (100050361): tubulin beta-2B chain [K07375]
* TUBB1 (100056684): tubulin beta-1 chain isoform X1 [K07375]
* TUBB (100051013): tubulin beta chain [K07375]
* TUBB6 (100058421): tubulin beta-6 chain [K07375]
* TUBB2A (100629875): tubulin beta-2A chain [K07375]
* TUBB4B (100059595): tubulin beta-4B chain [K07375]
* TUBB4A (100065776): tubulin beta-4A chain [K07375]
* TUBB3 (111772826): tubulin beta-3 chain [K07375]
* DCTN1 (100053938): dynactin subunit 1 isoform X1 [K04648]
* DCTN2 (100050464): dynactin subunit 2 isoform X3 [K10424]
* DCTN3 (100068546): dynactin subunit 3 isoform X2 [K10425]
* DCTN4 (100071625): dynactin subunit 4 isoform X2 [K10426]
* DCTN5 (100068373): dynactin subunit 5 isoform X1 [K10427]
* DCTN6 (100058409): dynactin subunit 6 [K10428]
* ACTR1A (100069908): alpha-centractin isoform X1 [K16575]
* ACTR1B (100051108): beta-centractin isoform X1 [K16575]
* ACTR10 (100058966): actin-related protein 10 isoform X1 [K16576]
* HAP1 (100066559): huntingtin-associated protein 1 isoform X1 [K04647]
* DNAH1 (100060282): dynein heavy chain 1, axonemal isoform X2 [K10408]
* DNAH2 (100146115): dynein heavy chain 2, axonemal isoform X1 [K10408]
* DNAH3 (100059138): dynein heavy chain 3, axonemal isoform X1 [K10408]
* DNAH7 (100070297): dynein heavy chain 7, axonemal isoform X1 [K10408]
* DNAH5 (100070308): dynein heavy chain 5, axonemal isoform X1 [K10408]
* DNAH6 (100067558): dynein heavy chain 6, axonemal isoform X1 [K10408]
* DNAH9 (100073091): dynein heavy chain 9, axonemal isoform X1 [K10408]
* DNAH12 (100050892): dynein heavy chain 12, axonemal isoform X1 [K10408]
* DNAH8 (100065248): dynein heavy chain 8, axonemal [K10408]
* DNAH10 (100061177): dynein heavy chain 10, axonemal isoform X1 [K10408]
* DNAH17 (100057640): dynein heavy chain 17, axonemal isoform X1 [K10408]
* DNAH14 (100056953): dynein heavy chain 14, axonemal isoform X1 [K10408]
* DNAH11 (102150627): dynein heavy chain 11, axonemal isoform X1 [K10408]
* DNALI1 (100069142): LOW QUALITY PROTEIN: axonemal dynein light intermediate polypeptide 1 [K10410]
* DNAI1 (100068649): dynein intermediate chain 1, axonemal isoform X1 [K10409]
* DNAI2 (100060918): dynein intermediate chain 2, axonemal isoform X1 [K11143]
* DNAL1 (100050368): dynein light chain 1, axonemal [K10411]
* DNAL4 (100070185): dynein light chain 4, axonemal [K10412]
* SLC1A2 (100067133): excitatory amino acid transporter 2 isoform X4 [K05613]
* NOS2 (791246): nitric oxide synthase, inducible [K13241; EC 1.14.13.39]
* GRIA1 (100060020): glutamate receptor 1 isoform X4 [K05197]
* GRIA2 (100069331): glutamate receptor 2 isoform 1 precursor [K05198]
* GRIN1 (100059861): glutamate receptor ionotropic, NMDA 1 isoform X1 [K05208]
* GRIN2A (100051329): glutamate receptor ionotropic, NMDA 2A isoform X1 [K05209]
* GRIN2B (100063746): glutamate receptor ionotropic, NMDA 2B [K05210]
* GRIN2C (100052410): glutamate receptor ionotropic, NMDA 2C isoform X1 [K05211]
* GRIN2D (102148904): glutamate receptor ionotropic, NMDA 2D [K05212]
* NRG1 (100061417): pro-neuregulin-1, membrane-bound isoform isoform X4 [K05455]
* NRG2 (100072444): LOW QUALITY PROTEIN: pro-neuregulin-2, membrane-bound isoform [K05456]
* NRG3 (100065480): pro-neuregulin-3, membrane-bound isoform [K05457]
* NRG4 (100630158): pro-neuregulin-4, membrane-bound isoform isoform X1 [K05458]
* ERBB4 (100050182): receptor tyrosine-protein kinase erbB-4 isoform X6 [K05085; EC 2.7.10.1]

Compounds on the reference map, across all species:
H2O; ADP; L-Glutamate; Hydrogen peroxide; DNA; RNA; L-Arginine; Copper; Calcium cation; Nitric oxide; Superoxide; 1-Phosphatidyl-1D-myo-inositol 3-phosphate; Hydroxyl radical; Peroxynitrite

Related pathways:
* Oxidative phosphorylation; Nucleocytoplasmic transport; Proteasome; MAPK signaling pathway; ErbB signaling pathway; Calcium signaling pathway; p53 signaling pathway; Mitophagy - animal; Autophagy - animal; Protein processing in endoplasmic reticulum; Apoptosis; Glutamatergic synapse; Regulation of actin cytoskeleton

References:
* Brown RH and Al-Chalabi A. Amyotrophic Lateral Sclerosis. N Engl J Med 377:162-172 (2017) doi:10.1056/NEJMra1603471
* Webster CP et al. Protein Homeostasis in Amyotrophic Lateral Sclerosis: Therapeutic Opportunities? Front Mol Neurosci 10:123 (2017) doi:10.3389/fnmol.2017.00123
* Valko K and Ciesla L. Amyotrophic lateral sclerosis. Prog Med Chem 58:63-117 (2019) doi:10.1016/bs.pmch.2018.12.001
* Mathis S et al. Genetics of amyotrophic lateral sclerosis: A review. J Neurol Sci 399:217-226 (2019) doi:10.1016/j.jns.2019.02.030
* Turner MR et al. Controversies and priorities in amyotrophic lateral sclerosis. Lancet Neurol 12:310-22 (2013) doi:10.1016/S1474-4422(13)70036-X
* Pasinelli P and Brown RH. Molecular biology of amyotrophic lateral sclerosis: insights from genetics. Nat Rev Neurosci 7:710-23 (2006) doi:10.1038/nrn1971
* Goodall EF and Morrison KE. Amyotrophic lateral sclerosis (motor neuron disease): proposed mechanisms and pathways to treatment. Expert Rev Mol Med 8:1-22 (2006) doi:10.1017/S1462399406010854
* Smith EF et al. The role of mitochondria in amyotrophic lateral sclerosis. Neurosci Lett 710:132933 (2019) doi:10.1016/j.neulet.2017.06.052
* Kodavati M et al. Altered Mitochondrial Dynamics in Motor Neuron Disease: An Emerging Perspective. Cells 9:E1065 (2020) doi:10.3390/cells9041065
* Hervias I et al. Mitochondrial dysfunction and amyotrophic lateral sclerosis. Muscle Nerve 33:598-608 (2006) doi:10.1002/mus.20489
* Bacman SR et al. Mitochondrial involvement in amyotrophic lateral sclerosis: trigger or target? Mol Neurobiol 33:113-31 (2006) doi:10.1385/MN:33:2:113
* Lin MT and Beal MF. Mitochondrial dysfunction and oxidative stress in neurodegenerative diseases. Nature 443:787-95 (2006) doi:10.1038/nature05292
* Bendotti C et al. Inter- and intracellular signaling in amyotrophic lateral sclerosis: role of p38 mitogen-activated protein kinase. Neurodegener Dis 2:128-34 (2005) doi:10.1159/000089617
* Simpson EP et al. Oxidative Stress: a common denominator in the pathogenesis of amyotrophic lateral sclerosis. Curr Opin Rheumatol 15:730-6 (2003) doi:10.1097/00002281-200311000-00008
* Bendotti C and Carri MT. Lessons from models of SOD1-linked familial ALS. Trends Mol Med 10:393-400 (2004) doi:10.1016/j.molmed.2004.06.009
* Robertson J et al. Pathways to motor neuron degeneration in transgenic mouse models. Biochimie 84:1151-60 (2002) doi:10.1016/S0300-9084(02)00025-1
* Eve DJ et al. Transcription factor p53 in degenerating spinal cords. Brain Res 1150:174-81 (2007) doi:10.1016/j.brainres.2007.02.088
* Bahar E et al. ER Stress-Mediated Signaling: Action Potential and Ca(2+) as Key Players. Int J Mol Sci 17:E1558 (2016) doi:10.3390/ijms17091558
* Bezprozvanny I. Calcium signaling and neurodegenerative diseases. Trends Mol Med 15:89-100 (2009) doi:10.1016/j.molmed.2009.01.001
* von Lewinski F and Keller BU. Ca2+, mitochondria and selective motoneuron vulnerability: implications for ALS. Trends Neurosci 28:494-500 (2005) doi:10.1016/j.tins.2005.07.001
* Julien JP. Amyotrophic lateral sclerosis. unfolding the toxicity of the misfolded. Cell 104:581-91 (2001) doi:10.1016/S0092-8674(01)00244-6
* Hand CK and Rouleau GA. Familial amyotrophic lateral sclerosis. Muscle Nerve 25:135-59 (2002) doi:10.1002/mus.10000
* Barber SC et al. Oxidative stress in ALS: a mechanism of neurodegeneration and a therapeutic target. Biochim Biophys Acta 1762:1051-67 (2006) doi:10.1016/j.bbadis.2006.03.008
* Prasad A et al. Molecular Mechanisms of TDP-43 Misfolding and Pathology in Amyotrophic Lateral Sclerosis. Front Mol Neurosci 12:25 (2019) doi:10.3389/fnmol.2019.00025
* Nguyen DKH et al. Autophagy as a common pathway in amyotrophic lateral sclerosis. Neurosci Lett 697:34-48 (2019) doi:10.1016/j.neulet.2018.04.006
* Lee JK et al. Role of autophagy in the pathogenesis of amyotrophic lateral sclerosis. Biochim Biophys Acta 1852:2517-24 (2015) doi:10.1016/j.bbadis.2015.08.005
* Oakes JA et al. TBK1: a new player in ALS linking autophagy and neuroinflammation. Mol Brain 10:5 (2017) doi:10.1186/s13041-017-0287-x
* Ramesh N and Pandey UB. Autophagy Dysregulation in ALS: When Protein Aggregates Get Out of Hand. Front Mol Neurosci 10:263 (2017) doi:10.3389/fnmol.2017.00263
* Kunita R et al. The Rab5 activator ALS2/alsin acts as a novel Rac1 effector through Rac1-activated endocytosis. J Biol Chem 282:16599-611 (2007) doi:10.1074/jbc.M610682200
* Hadano S et al. Molecular and cellular function of ALS2/alsin: implication of membrane dynamics in neuronal development and degeneration. Neurochem Int 51:74-84 (2007) doi:10.1016/j.neuint.2007.04.010
* Ruffoli R et al. Ultrastructural studies of ALS mitochondria connect altered function and permeability with defects of mitophagy and mitochondriogenesis. Front Cell Neurosci 9:341 (2015) doi:10.3389/fncel.2015.00341
* Menzies FM et al. Compromised autophagy and neurodegenerative diseases. Nat Rev Neurosci 16:345-57 (2015) doi:10.1038/nrn3961
* Casterton RL et al. Pathomechanism Heterogeneity in the Amyotrophic Lateral Sclerosis and Frontotemporal Dementia Disease Spectrum: Providing Focus Through the Lens of Autophagy. J Mol Biol 432:2692-2713 (2020) doi:10.1016/j.jmb.2020.02.018
* Lin G et al. Amyotrophic Lateral Sclerosis Pathogenesis Converges on Defects in Protein Homeostasis Associated with TDP-43 Mislocalization and Proteasome-Mediated Degradation Overload. Curr Top Dev Biol 121:111-171 (2017) doi:10.1016/bs.ctdb.2016.07.004
* Hetz C and Mollereau B. Disturbance of endoplasmic reticulum proteostasis in neurodegenerative diseases. Nat Rev Neurosci 15:233-49 (2014) doi:10.1038/nrn3689
* Xiang C et al. The role of endoplasmic reticulum stress in neurodegenerative disease. Apoptosis 22:1-26 (2017) doi:10.1007/s10495-016-1296-4
* Hughes D and Mallucci GR. The unfolded protein response in neurodegenerative disorders - therapeutic modulation of the PERK pathway. FEBS J 286:342-355 (2019) doi:10.1111/febs.14422
* Doyle KM et al. Unfolded proteins and endoplasmic reticulum stress in neurodegenerative disorders. J Cell Mol Med 15:2025-39 (2011) doi:10.1111/j.1582-4934.2011.01374.x
* Turner BJ and Atkin JD. ER stress and UPR in familial amyotrophic lateral sclerosis. Curr Mol Med 6:79-86 (2006) doi:10.2174/156652406775574550
* Nishitoh H et al. ALS-linked mutant SOD1 induces ER stress- and ASK1-dependent motor neuron death by targeting Derlin-1. Genes Dev 22:1451-64 (2008) doi:10.1101/gad.1640108
* Walker AK and Atkin JD. Stress signaling from the endoplasmic reticulum: A central player in the pathogenesis of amyotrophic lateral sclerosis. IUBMB Life 63:754-63 (2011) doi:10.1002/iub.520
* Renaud L et al. Key role of UBQLN2 in pathogenesis of amyotrophic lateral sclerosis and frontotemporal dementia. Acta Neuropathol Commun 7:103 (2019) doi:10.1186/s40478-019-0758-7
* Nguyen HP et al. ALS Genes in the Genomic Era and their Implications for FTD. Trends Genet 34:404-423 (2018) doi:10.1016/j.tig.2018.03.001
* Atkin G and Paulson H. Ubiquitin pathways in neurodegenerative disease. Front Mol Neurosci 7:63 (2014) doi:10.3389/fnmol.2014.00063
* Kim JM et al. Impaired Cu-Zn Superoxide Dismutase (SOD1) and Calcineurin (Cn) Interaction in ALS: A Presumed Consequence for TDP-43 and Zinc Aggregation in Tg SOD1(G93A) Rodent Spinal Cord Tissue. Neurochem Res 44:228-233 (2019) doi:10.1007/s11064-017-2461-z
* Benarroch EE. Sigma-1 receptor and amyotrophic lateral sclerosis. Neurology 91:743-747 (2018) doi:10.1212/WNL.0000000000006347
* Millecamps S and Julien JP. Axonal transport deficits and neurodegenerative diseases. Nat Rev Neurosci 14:161-76 (2013) doi:10.1038/nrn3380
